Pathway: Histidine metabolism - Aliiglaciecola sp. LCG003
KEGG pathway alii00340
Organism: Aliiglaciecola sp. LCG003 (Prokaryotes > Bacteria > other Gammaproteobacteria > Aliiglaciecola)
Projected from a reference pathway through KEGG orthologs, so not all of it need apply to this organism.
Class: Metabolism > Amino acid metabolism

Histidine biosynthesis, PRPP => histidine (module M00026, complete in this genome):
Step 1: 5-Phospho-alpha-D-ribose 1-diphosphate <=> 1-(5-Phospho-D-ribosyl)-ATP. 1-(5-Phospho-D-ribosyl)-ATP + Diphosphate <=> ATP + 5-Phospho-alpha-D-ribose 1-diphosphate (R01071, EC 2.4.2.17). Catalysed by ATP phosphoribosyltransferase: hisG (QR722_11550).
Step 2: 1-(5-Phospho-D-ribosyl)-ATP => Phosphoribosyl-AMP. 1-(5-Phospho-D-ribosyl)-ATP + H2O <=> Phosphoribosyl-AMP + Diphosphate (R04035, EC 3.6.1.31). Catalysed by phosphoribosyl-AMP cyclohydrolase / phosphoribosyl-ATP pyrophosphohydrolase: hisIE (QR722_11585).
Step 3: Phosphoribosyl-AMP => 5-(5-Phospho-D-ribosylaminoformimino)-1-(5-phosphoribosyl)-imidazole-4-carboxamide. Phosphoribosyl-AMP + H2O <=> 5-(5-Phospho-D-ribosylaminoformimino)-1-(5-phosphoribosyl)-imidazole-4-carboxamide (R04037, EC 3.5.4.19). Catalysed by phosphoribosyl-AMP cyclohydrolase / phosphoribosyl-ATP pyrophosphohydrolase: hisIE.
Step 4: 5-(5-Phospho-D-ribosylaminoformimino)-1-(5-phosphoribosyl)-imidazole-4-carboxamide <=> N-(5'-Phospho-D-1'-ribulosylformimino)-5-amino-1-(5''-phospho-D-ribosyl)-4-imidazolecarboxamide (R04640, EC 5.3.1.16). Catalysed by phosphoribosylformimino-5-aminoimidazole carboxamide ribotide isomerase: hisA (QR722_11575).
Step 5: N-(5'-Phospho-D-1'-ribulosylformimino)-5-amino-1-(5''-phospho-D-ribosyl)-4-imidazolecarboxamide => D-erythro-1-(Imidazol-4-yl)glycerol 3-phosphate. N-(5'-Phospho-D-1'-ribulosylformimino)-5-amino-1-(5''-phospho-D-ribosyl)-4-imidazolecarboxamide + L-Glutamine <=> D-erythro-1-(Imidazol-4-yl)glycerol 3-phosphate + 1-(5'-Phosphoribosyl)-5-amino-4-imidazolecarboxamide + L-Glutamate (R04558, EC 4.3.2.10). Catalysed by imidazole glycerol-phosphate synthase subunit HisF: hisF (QR722_11580); imidazole glycerol-phosphate synthase subunit HisH: hisH (QR722_11570).
Step 6: D-erythro-1-(Imidazol-4-yl)glycerol 3-phosphate => 3-(Imidazol-4-yl)-2-oxopropyl phosphate. D-erythro-1-(Imidazol-4-yl)glycerol 3-phosphate <=> 3-(Imidazol-4-yl)-2-oxopropyl phosphate + H2O (R03457, EC 4.2.1.19). Catalysed by imidazoleglycerol-phosphate dehydratase / histidinol-phosphatase: hisB (QR722_11565).
Step 7: 3-(Imidazol-4-yl)-2-oxopropyl phosphate <=> L-Histidinol phosphate. L-Histidinol phosphate + 2-Oxoglutarate <=> 3-(Imidazol-4-yl)-2-oxopropyl phosphate + L-Glutamate (R03243, EC 2.6.1.9). Catalysed by histidinol-phosphate aminotransferase: hisC (QR722_11560).
Step 8: L-Histidinol phosphate => L-Histidinol. L-Histidinol phosphate + H2O <=> L-Histidinol + Orthophosphate (R03013, EC 3.1.3.15). Catalysed by imidazoleglycerol-phosphate dehydratase / histidinol-phosphatase: hisB.
Step 9: L-Histidinol => L-Histidinal. L-Histidinol + NAD+ <=> L-Histidinal + NADH + H+ (R03012, EC 1.1.1.23). Catalysed by histidinol dehydrogenase: hisD (QR722_11555).
Step 10: L-Histidinal => L-Histidine. L-Histidinal + H2O + NAD+ <=> L-Histidine + NADH + H+ (R01163, EC 1.1.1.23). Catalysed by histidinol dehydrogenase: hisD.

Histidine degradation, histidine => N-formiminoglutamate => glutamate (module M00045, complete in this genome):
Step 1: L-Histidine => Urocanate. L-Histidine <=> Urocanate + Ammonia (R01168, EC 4.3.1.3). Catalysed by histidine ammonia-lyase: hutH (QR722_06665).
Step 2: Urocanate => 4-Imidazolone-5-propanoate. 4-Imidazolone-5-propanoate <=> Urocanate + H2O (R02914, EC 4.2.1.49). Catalysed by urocanate hydratase: QR722_06670.
Step 3: 4-Imidazolone-5-propanoate => N-Formimino-L-glutamate. 4-Imidazolone-5-propanoate + H2O <=> N-Formimino-L-glutamate (R02288, EC 3.5.2.7). Catalysed by imidazolonepropionase: hutI (QR722_06680).
Step 4: N-Formimino-L-glutamate => N-Formyl-L-glutamate. Reaction R02286. No gene is listed for this step.
Step 5: N-Formyl-L-glutamate => L-Glutamate. Reaction R00525. No gene is listed for this step.
* Alternative to steps 4-5: N-Formimino-L-glutamate => L-Glutamate. N-Formimino-L-glutamate + H2O <=> L-Glutamate + Formamide (R02285, EC 3.5.3.8). Catalysed by formiminoglutamase: hutG (QR722_06685).

Further reactions:
* Imidazole-4-acetaldehyde => Imidazole-4-acetate. Imidazole-4-acetaldehyde + NAD+ + H2O <=> Imidazole-4-acetate + NADH + H+ (R04065, EC 1.2.1.3). Catalysed by aldehyde dehydrogenase (NAD+): QR722_17350.

Modules complete in this genome:
* Histidine biosynthesis, PRPP => histidine (M00026)
* Histidine degradation, histidine => N-formiminoglutamate => glutamate (M00045)
